One subsystem of EMBL GEMs Maribacter stanieri DSM 19891, a genome-scale metabolic model of Maribacter stanieri DSM 19891: 3 reactions and 9 genes.
The model file names no subsystems; reactions are grouped by the subsystem or pathway that their identifiers have in BiGG, VMH, KEGG or MetaCyc, so a group may be only a fragment of its pathway.

1. Inositol 2-dehydrogenase, EC 1.1.1.18
   Myo-Inositol + NAD+ -> H+ + NADH + 2-Inosose  (cytosol)
   Genes: BM296_RS12405 or BM296_RS13385 or BM296_RS14815

2. 3-oxoacid CoA-transferase (Succinyl-CoA: acetoacetate), EC 2.8.3.5
   Acetoacetate + Succinyl-CoA -> Acetoacetyl-CoA + Succinate  (cytosol)
   Genes: BM296_RS04230 or BM296_RS04235 or (BM296_RS04230 and BM296_RS00385) or (BM296_RS04230 and BM296_RS04235)

3. Fumarate reductase / succinate dehydrogenase (irreversible) (periplasmic, membrane potential dissipating)
   Menaquinone 8 [cytosol] + Succinate [cytosol] + 2 H+ [periplasm] -> Fumarate [cytosol] + 2 H+ [cytosol] + Menaquinol 8 [cytosol]
   Genes: BM296_RS04280 and BM296_RS04270 and BM296_RS04275

Subsystem: Central Metabolism